EMBL GEMs Actinocatenispora sera NRRL B 24477: Redox Metabolism
Organism: Actinocatenispora sera NRRL B 24477
5 reactions and 7 genes.
The model file names no subsystems; reactions are grouped by the subsystem or pathway that their identifiers have in BiGG, VMH, KEGG or MetaCyc, so a group may be only a fragment of its pathway.

1. BMNMSHS
   Mycothiol (reduced) + Bimane → 2 H+ + Bimane conjugated mycothiol (mtb)  (cytosol)

2. Cys-1D-myo-inositol 2-deoxy-D-glucopyranoside synthase
   ATP + L-Cysteine + 1D-myo-inositol 2-deoxy-D-glucopyranoside → AMP + 2 H+ + Diphosphate + Cys-1D-myo-inositol 2-deoxy-D-glucopyranoside  (cytosol)
   Genes: WP_030446152.1

3. Formyl coa hydrolase, EC 3.1.2.10
   Formyl-CoA + H2O → CoA + Formate + H+  (cytosol)
   Genes: WP_030447591.1

4. Peroxidase (multiple substrates), EC 1.11.1.7
   Hydrogen peroxide + Methanol → Formaldehyde + 2 H2O  (cytosol)
   Genes: WP_030446233.1

5. Aldehyde dehydrogenase  formaldehyde  NAD, EC 1.2.1.46
   Formaldehyde + H2O + NAD+ → Formate + 2 H+ + NADH  (cytosol)
   Genes: WP_030444981.1 or WP_030446490.1 or WP_030448331.1 or WP_030449629.1